Carbohydrate-active enzymes of one genome, by CAZy family (JGI protein ids).
Glycoside Hydrolases (GH) in 216 proteins; GlycosylTransferases (GT) in 114 proteins; Polysaccharide Lyases (PL) in 7 proteins; Carbohydrate Esterases (CE) in 23 proteins; Auxiliary Activitys (AA) in 47 proteins; Carbohydrate-Binding Modules (CBM) in 39 proteins

GH1
  355496
  392053
  339559
GH2
  361881
  89641
  300622
  308569
GH3
  369217
  383948
  385285
  306726
  425857
  374409
  353973
  340056
  358725
  332418
  376346
  355681
  374941
GH5
  336536
  289952
  423170
  375650
  371699
  321945
  394686
  115190
GH5+CBM1
  367676
  300872
GH7
  394110
GH7+CBM1
  300953
GH10
  415243
GH10+CBM1
  383906
GH11
  424046
  336644
  383311
GH12
  343233
  392355
  415242
  377139
  416358
GH13
  191195
  332105
  198816
  384897
  395927
  407512
  334497
  393756
  356116
GH13+CBM20
  398994
GH13+GH133
  412779
GH13+GT5
  382972
  391279
  393754
  94952
  407520
GH15
  357954
  316527
GH15+CBM20
  305273
GH16
  352643
  188762
  363263
  356379
  369654
  298984
  13187
  169690
  155350
  261783
GH17
  183512
  288317
  337245
  383573
  382004
GH18
  372794
  128700
  369903
  346269
  362004
  404431
GH18+CBM18+GH18
  313957
GH19
  360925
GH20
  416492
  408395
  352437
GH27
  150570
GH27+CBM13
  304126
GH27+CBMnc
  367717
GH28
  361657
  295010
  370397
  383296
  360291
  393898
  403232
  287613
  324165
  353021
  368211
  309624
  374486
  94783
GH30
  359421
GH31
  395928
  346170
  372876
  426123
  287915
  327581
  420113
GH32
  303992
GH35
  331062
  394207
  352900
GH36
  354567
GH37
  381219
GH38
  314243
GH43
  376809
  422823
  371618
  319525
  410695
  352837
  388791
  224381
  388232
GH43+CBM35
  341905
GH43+CBM91
  423352
GH47
  307472
  293135
  35688
  21946
  418146
GH51
  396083
  400746
  25164
GH53
  355755
GH54+CBM42
  358406
GH55
  426678
  35641
GH63
  354018
GH65+CBMnc
  357608
GH67
  396244
GH71
  359209
  301995
  346946
  378499
  405065
  315699
GH71+CBM24+CBM24+CBM24
  402592
GH72
  172491
  145270
  387624
GH72+CBM43
  332168
  366284
GH74+CBM1
  374426
GH75
  363229
  329099
GH76
  415454
  352222
  133619
  372287
  328109
  293884
  64357
  415813
GH78
  426279
  370490
  390196
  358508
GH79
  324287
  201190
GH81
  305736
GH92
  342803
  292739
  330844
  406290
GH93
  287101
  353958
GH95
  387490
  397495
GH105
  419934
  370244
GH106
  385070
  387746
GH114
  304453
  268725
GH125
  360218
GH128
  359359
  305759
GH131
  420480
GH132
  145285
  379193
GH135
  368612
  320565
  307235
  386941
GH142
  394229
GHnc
  392325
  393581
  307574
  403856
  360888
  357835
  357136
GT1
  375833
  207786
  393061
  355174
  323009
  317001
  371656
  136585
  322170
GT2
  306061
  229842
  341992
  305237
  353310
  138071
  289265
  378795
  360908
  371421
  324303
  356147
  287885
  306280
GT3
  355918
GT4
  394664
  415747
  417039
  318946
  370884
  420413
  317030
GT8
  306915
  331346
  423882
  378903
  414976
  297793
  420558
GT15
  383470
  2439
  334283
GT20
  293282
  286812
  395342
  358685
  120195
  353384
GT21
  311474
GT22
  210454
  308639
  371313
  337045
GT24
  395770
GT31
  369950
  365854
  355203
GT32
  178811
  352420
  117223
  403905
  393102
  357995
  359141
  306862
  302354
  272235
GT33
  390645
GT34
  319108
  371628
GT35
  289003
GT39
  360676
  338190
  357294
GT41
  12851
GT48
  411877
GT50
  358372
GT57
  394921
  291174
GT58
  342312
GT59
  392101
GT62
  56225
  418820
  366973
GT66
  390884
GT69
  380919
  414087
  359130
  356181
GT71
  290047
  396518
  374414
  361332
  93446
  359001
GT76
  333655
  296641
GT90
  310344
  261376
GT90+GT8
  375623
GTnc
  373840
  380374
  300086
  391311
  357036
  427362
  291040
  75843
  352446
PL1
  385526
  301646
  152719
  401463
  387768
PL4
  347088
PL42
  345702
CE1
  403164
CE4
  409531
  359026
CE5
  351558
  343650
  346805
  308163
  5084
  294760
CE8
  320606
  372059
CE8+CE8+CE8+CE8+CE8
  232885
CE9
  15191
CE12
  356647
  288888
CE16
  232081
  303754
  371232
  408390
CEnc
  357970
  363934
AA1
  401875
  627
  385075
  391462
  299888
  402725
  361032
  372822
AA2
  355359
  361223
AA3
  300299
  378431
  418055
  422628
  366893
  411070
  412007
  385841
  396004
  408823
  399752
  361148
  426306
  384145
  380717
  361018
  369656
  389285
  351089
  290407
AA4
  378881
AA6
  310223
AA7
  354914
AA8+AA3
  172505
AA9
  361459
  384825
  289319
  271099
AA9+CBM1
  352342
  393806
AA11
  358593
  403902
  38818
AA16
  295746
AAnc
  397892
CBM1+GH6
  410560
CBM18+CBM18+GH18
  289786
CBM18+CE4+CBM18
  331038
CBM18+GH16
  354899
  191042
CBM18+GH18
  313070
CBM21
  420221
CBM32+AA5
  402030
CBM48
  289831
  358521
CBM48+GH13
  352176
CBM50+CBM18+CBM18+CBM18
  303398
CBM50+CBM50
  300089
  150997
CBM50+CBM50+CBM50+CBM50
  363219
CBM50+GH18
  391347
CBM63
  368743
CBM87+CE18
  385958
CBMnc+GH78
  388020

The entry described above is Aspergillus saccharolyticus JOP 1030-1 v1 (Aspsac1).